Adherens junction - Phasianus colchicus (Ring-necked pheasant)
KEGG pathway pcoc04520
Organism: Phasianus colchicus (Ring-necked pheasant) (Eukaryotes > Animals > Birds > Galliformes)
Genes are placed on KEGG's reference pathway by orthology. The organism may not use every step.
Class: Cellular Processes > Cellular community - eukaryotes

[Interactions and regulation (reference wiring, genes placed by orthology)]
* NECTIN1/NECTIN3/NECTIN4 binds NECTIN1/NECTIN3/NECTIN4.
* NECTIN1/NECTIN3/NECTIN4 activates PARD3.
* NECTIN1/NECTIN3/NECTIN4 acts indirectly on SRC.
* SRC activates FARP2 by phosphorylation.
* SRC acts indirectly on RAC1/RAC2/RAC3.
* FARP2 activates CDC42.
* CDC42 activates WASL, WAS and IQGAP1.
* CDC42 acts indirectly on RAC1/RAC2/RAC3.
* WASL activates ACTG1/ACTB/116244547 [ACTB_G1].
* ACTG1/ACTB/116244547 [ACTB_G1] binds ACTN1, VCL, TJP1 and CTNNA2/CTNNA1/CTNNA3.
* ACTN1 binds LMO7 and SSX2IP.
* LMO7 binds AFDN.
* AFDN binds NECTIN1/NECTIN3/NECTIN4.
* AFDN activates ACTG1/ACTB/116244547 [ACTB_G1].
* SSX2IP binds AFDN.
* CTNNA2/CTNNA1/CTNNA3 binds ACTN1, VCL and CTNNB1.
* VCL binds SORBS1.
* SORBS1 binds AFDN.
* WAS activates ACTG1/ACTB/116244547 [ACTB_G1].
* IQGAP1 activates ACTG1/ACTB/116244547 [ACTB_G1].
* RAC1/RAC2/RAC3 activates IQGAP1 and the complex of WASF2 group (WASF2, WASF1, WASF3, 116229743 [WASF3]) + BAIAP2.
* The complex of WASF2 group + BAIAP2 activates ACTG1/ACTB/116244547 [ACTB_G1].
* CTNND1 activates RAC1 group (RAC1, CDC42, RAC2, RAC3).
* RAC1 group inhibits IQGAP1.
* ACP1 activates CTNNB1 by dephosphorylation.
* PTPRM activates CTNNB1 and CTNND1 by dephosphorylation.
* 116243675 [CDH1]/116243717 [CDH1] binds 116243675 [CDH1]/116243717 [CDH1] and CTNNB1.
* CSNK2A1/CSNK2A2 activates CTNNB1 by phosphorylation.
* RHOA activates ACTG1/ACTB/116244547 [ACTB_G1].
* PTPRB activates CTNNB1 by dephosphorylation.
* PTPRF activates CTNNB1 by dephosphorylation.
* PTPN1 activates CTNNB1 by dephosphorylation.
* PTPN6 activates CTNND1 by dephosphorylation.
* PTPRJ activates CTNND1 by dephosphorylation.
* CTNND1 inhibits RHOA.
* TCF7 group (TCF7, TCF7L1, TCF7L2, LEF1) binds CTNNB1.
* IGF1R inhibits CTNNB1 by phosphorylation.
* CTNNB1 activates CTNNB1.
* 116243675 [CDH1]/116243717 [CDH1] dissociates from 116243675 [CDH1]/116243717 [CDH1] and CTNNB1.
* IQGAP1 inhibits CTNNB1.
* SRC inhibits CTNNB1 by phosphorylation.
* YES1 inhibits CTNND1 by phosphorylation.
* YES1 activates FYN and FER by phosphorylation.
* FER inhibits CTNNB1 and CTNND1 by phosphorylation.
* FYN inhibits CTNNB1 and CTNND1 by phosphorylation.
* CTNNA2/CTNNA1/CTNNA3 dissociates from CTNNB1 and ACTG1/ACTB/116244547 [ACTB_G1].
* CTNNA2/CTNNA1/CTNNA3 binds TJP1 and AFDN.
* ACTG1/ACTB/116244547 [ACTB_G1] binds AFDN.
* CDH5 binds CDH5.
* CDH5 binds CTNNB1.
* CTNNB1 binds CCM2.
* CCM2 binds PDCD10 and SMURF2/SMURF1.
* SMURF2/SMURF1 inhibits RHOA by ubiquitination.
* RHOA activates ROCK1/ROCK2.
* ROCK1/ROCK2 activates MYL2 group (MYL2, MYL9, MYL10, 116226181 [MYL12], 116226182 [MYL12]) by phosphorylation.
* MET inhibits CTNND1 and CTNNB1 by phosphorylation.
* EGFR/ERBB2 inhibits CTNND1 and CTNNB1 by phosphorylation.
* EGFR/ERBB2 acts indirectly on MAPK1.
* MAPK1 acts indirectly on SNAI2.
* FGFR1 acts indirectly on SNAI1.
* TGFBR2/TGFBR1/116227394 [TGFBR2] acts indirectly on SNAI1 and SMAD3.
* HEG1 binds KRIT1.
* KRIT1 binds CCM2 and RAP1A/RAP1B.
* RAP1A/RAP1B binds RADIL.
* ARHGAP29 inhibits RHOA.
* MAP3K7 activates NLK by phosphorylation.

[Genes]
* NECTIN1 (116233119): nectin-1 isoform X1 [K06081]
* NECTIN3 (116242444): nectin-3 isoform X1 [K06592]
* NECTIN4 (116238837): nectin-4 [K06593]
* PARD3 (116244385): partitioning defective 3 homolog isoform X1 [K04237]
* SRC (116228039): proto-oncogene tyrosine-protein kinase Src-like [K05704; EC 2.7.10.2]
* FARP2 (116230975): FERM, ARHGEF and pleckstrin domain-containing protein 2 isoform X1 [K06082]
* CDC42 (116238350): cell division control protein 42 homolog isoform X1 [K04393]
* RAC1 (116237664): ras-related C3 botulinum toxin substrate 1 [K04392]
* RAC2 (116233311): ras-related C3 botulinum toxin substrate 2 isoform X1 [K07860]
* RAC3 (116232576): ras-related C3 botulinum toxin substrate 3 isoform X1 [K07861]
* WASL (116243742): neural Wiskott-Aldrich syndrome protein [K23612]
* WAS (116240914): wiskott-Aldrich syndrome protein [K05747]
* IQGAP1 (116225543): ras GTPase-activating-like protein IQGAP1 isoform X1 [K16848]
* BAIAP2 (116232519): brain-specific angiogenesis inhibitor 1-associated protein 2 isoform X1 [K05627]
* WASF1 (116240396): wiskott-Aldrich syndrome protein family member 1 [K05753]
* WASF2 (116230096): wiskott-Aldrich syndrome protein family member 2 [K05748]
* 116229743: wiskott-Aldrich syndrome protein family member 3-like [K06083]
* WASF3 (116244091): wiskott-Aldrich syndrome protein family member 3 isoform X1 [K06083]
* AFDN (116242372): afadin isoform X1 [K05702]
* LMO7 (116238407): LIM domain only protein 7 isoform X1 [K06084]
* SSX2IP (116233273): afadin- and alpha-actinin-binding protein isoform X1 [K06085]
* SORBS1 (116235100): sorbin and SH3 domain-containing protein 1 isoform X1 [K06086]
* ACTN1 (116229278): alpha-actinin-1 isoform X1 [K05699]
* VCL (116235080): vinculin isoform X1 [K05700]
* TJP1 (116244634): tight junction protein ZO-1 isoform X1 [K05701]
* 116243675: cadherin-1 isoform X1 [K05689]
* 116243717: cadherin-1-like isoform X1 [K05689]
* CTNND1 (116229060): catenin delta-1 isoform X1 [K05690]
* CTNNB1 (116227206): catenin beta-1 [K02105]
* CTNNA2 (116225687): catenin alpha-2 isoform X1 [K05691]
* CTNNA1 (116231960): catenin alpha-1 [K05691]
* CTNNA3 (116234993): catenin alpha-3 [K05691]
* ACTG1 (116232509): actin, cytoplasmic 2 [K05692]
* ACTB (116237546): actin, cytoplasmic 1 [K05692]
* 116244547: actin, cytoplasmic type 5 isoform X1 [K05692]
* RHOA (116240932): transforming protein RhoA isoform X1 [K04513]
* ACP1 (116240472): low molecular weight phosphotyrosine protein phosphatase isoform X1 [K14394; EC 3.1.3.2, 3.1.3.48]
* PTPRM (116226194): receptor-type tyrosine-protein phosphatase mu isoform X1 [K05693; EC 3.1.3.48]
* PTPRB (116226580): receptor-type tyrosine-protein phosphatase beta isoform X1 [K05694; EC 3.1.3.48]
* PTPRF (116233816): receptor-type tyrosine-protein phosphatase F isoform X1 [K05695; EC 3.1.3.48]
* PTPN1 (116243738): tyrosine-protein phosphatase non-receptor type 1 [K05696; EC 3.1.3.48]
* PTPN6 (116240006): tyrosine-protein phosphatase non-receptor type 6 isoform X1 [K05697; EC 3.1.3.48]
* PTPRJ (116242901): receptor-type tyrosine-protein phosphatase eta-like [K05698; EC 3.1.3.48]
* CSNK2A1 (116226223): casein kinase II subunit alpha [K03097; EC 2.7.11.1]
* CSNK2A2 (116243943): casein kinase II subunit alpha' isoform X1 [K03097; EC 2.7.11.1]
* TCF7 (116232216): transcription factor 7 isoform X1 [K02620]
* TCF7L1 (116231327): transcription factor 7-like 1 isoform X1 [K04490]
* TCF7L2 (116231615): transcription factor 7-like 2 isoform X1 [K04491]
* LEF1 (116238078): lymphoid enhancer-binding factor 1 isoform X1 [K04492]
* IGF1R (116225423): insulin-like growth factor 1 receptor isoform X1 [K05087; EC 2.7.10.1]
* INSR (116235701): insulin receptor isoform X1 [K04527; EC 2.7.10.1]
* MET (116243979): hepatocyte growth factor receptor [K05099; EC 2.7.10.1]
* EGFR (116232773): epidermal growth factor receptor isoform X1 [K04361; EC 2.7.10.1]
* ERBB2 (116233633): receptor tyrosine-protein kinase erbB-2 [K05083; EC 2.7.10.1]
* FGFR1 (116234528): fibroblast growth factor receptor 1 isoform X1 [K04362; EC 2.7.10.1]
* FER (116236416): tyrosine-protein kinase Fer [K08889; EC 2.7.10.2]
* FYN (116240704): tyrosine-protein kinase Fyn isoform X1 [K05703; EC 2.7.10.2]
* YES1 (116242142): tyrosine-protein kinase Yes [K05705; EC 2.7.10.2]
* MAPK1 (116228725): mitogen-activated protein kinase 1 isoform X1 [K04371; EC 2.7.11.24]
* SNAI2 (116242209): zinc finger protein SNAI2 [K05706]
* SNAI1 (116242867): zinc finger protein SNAI1 isoform X1 [K05707]
* TGFBR1 (116238559): TGF-beta receptor type-1 isoform X1 [K04674; EC 2.7.11.30]
* TGFBR2 (116227122): TGF-beta receptor type-2 [K04388; EC 2.7.11.30]
* 116227394: TGF-beta receptor type-2-like [K04388; EC 2.7.11.30]
* SMAD3 (116225477): mothers against decapentaplegic homolog 3 [K23605]
* CREBBP (116230248): CREB-binding protein isoform X1 [K04498; EC 2.3.1.48]
* EP300 (116233384): histone acetyltransferase p300 [K04498; EC 2.3.1.48]
* MAP3K7 (116240737): mitogen-activated protein kinase kinase kinase 7 isoform X1 [K04427; EC 2.7.11.25]
* NLK (116227906): serine/threonine-protein kinase NLK isoform X1 [K04468; EC 2.7.11.24]
* CDH5 (116243964): cadherin-5 [K06533]
* HEG1 (116227389): protein HEG homolog 1 [K24472]
* KRIT1 (116243244): krev interaction trapped protein 1 isoform X1 [K17705]
* CCM2 (116238312): cerebral cavernous malformations 2 protein isoform X1 [K26416]
* PDCD10 (116243378): programmed cell death protein 10 [K18269]
* SMURF2 (116232448): E3 ubiquitin-protein ligase SMURF2 isoform X1 [K04678; EC 2.3.2.26]
* SMURF1 (116237568): E3 ubiquitin-protein ligase SMURF1 isoform X1 [K04678; EC 2.3.2.26]
* RAP1A (116237094): ras-related protein Rap-1A [K04353]
* RAP1B (116226600): ras-related protein Rap-1b [K07836]
* RADIL (116237439): ras-associating and dilute domain-containing protein [K26418]
* ARHGAP29 (116243570): rho GTPase-activating protein 29 isoform X1 [K20644]
* ROCK1 (116242203): rho-associated protein kinase 1 isoform X1 [K04514; EC 2.7.11.39]
* ROCK2 (116240378): rho-associated protein kinase 2 isoform X1 [K17388; EC 2.7.11.39]
* MYL2 (116228589): myosin regulatory light chain 2, ventricular/cardiac muscle isoform [K10351]
* MYL9 (116236856): myosin regulatory light polypeptide 9 [K12755]
* MYL10 (116228164): myosin regulatory light chain 10 [K12756]
* 116226181: myosin regulatory light chain 2, smooth muscle minor isoform [K12757]
* 116226182: myosin regulatory light chain 2, smooth muscle minor isoform-like [K12757]
